quercetin sulfate biosynthesis

Organism: Carica papaya
Source: PapayaCyc enzyme list, placed on PMN pathways by enzyme name (computationally predicted pathway/genome database)

Identifier: PWY-6199
Synonyms: quercetin sulphate biosynthesis
Pathway class: Flavonol Biosynthesis
Linked pathways: quercetin -> flavonol biosynthesis -> quercetin glycoside biosynthesis (Arabidopsis) -> methylquercetin biosynthesis
Evidence in the reference record: experimental
References: PMID 17095238, 1309801, 1741382, 16666908

Summary (from the reference record of this pathway):
Flavonoids are a class of plant secondary metabolites widely distributed in the plant kingdom. Over 10,000 flavonoids have been described in the literature [PMID 17587669]. They display important functions as attractants for pollinators, protective agents against UV light and various pathogens, antibiotics, and signal molecules involved in symbiosis with Rhizobia. Apart from their biological functions, they are also known for their antioxidant and anticancer and other bioactivities in humans. Flavonoids are usually found as water-soluble glycosides. However, the occurrence of methoxylated, acylated or sulfated derivatives of flavonoids have also been reported in plants. The presence of over 80 different flavonoids sulfates has been reported from various plant species. Enzymatic sulfonation of flavonoids is catalyzed by a family of sulfotransferases (STs) that transfer the sulfonate group of 3'-phosphoadenylyl-sulfate to the hydroxyl group of a flavonoid to produce a sulfate flavonoid ester.

Reaction steps:
1. quercetin + 3'-phosphoadenylyl-sulfate => H+ + adenosine 3',5'-bisphosphate + quercetin 3-sulfate (EC 2.8.2.25; FLAVONOL-3-SULFOTRANSFERASE-RXN)
   no enzyme is linked to this step in the database
2. quercetin 3-sulfate + 3'-phosphoadenylyl-sulfate => adenosine 3',5'-bisphosphate + H+ + quercetin-3,3'-bissulfate (EC 2.8.2.26; 2.8.2.26-RXN)
   no enzyme is linked to this step in the database
3. quercetin-3,3'-bissulfate + 3'-phosphoadenylyl-sulfate => adenosine 3',5'-bisphosphate + quercetin 3,3',7-trissulfate (EC 2.8.2.28; 2.8.2.28-RXN)
   no enzyme is linked to this step in the database
4. quercetin 3,3',7-trissulfate + 3'-phosphoadenylyl-sulfate => adenosine 3',5'-bisphosphate + H+ + quercetin 3, 3', 4', 7-tetrasulfate (RXN-10132)
   no enzyme is linked to this step in the database
5. quercetin 3-sulfate + 3'-phosphoadenylyl-sulfate => adenosine 3',5'-bisphosphate + H+ + quercetin-3,4'-bissulfate (EC 2.8.2.27; 2.8.2.27-RXN)
   no enzyme is linked to this step in the database
   follows step 1
6. quercetin-3,4'-bissulfate + 3'-phosphoadenylyl-sulfate => adenosine 3',5'-bisphosphate + quercetin 3, 4', 7-trisulfate (RXN-10130)
   no enzyme is linked to this step in the database
7. quercetin 3, 4', 7-trisulfate + 3'-phosphoadenylyl-sulfate => adenosine 3',5'-bisphosphate + H+ + quercetin 3, 3', 4', 7-tetrasulfate (RXN-10131)
   no enzyme is linked to this step in the database
8. S-adenosyl-L-methionine + quercetin => H+ + isorhamnetin + S-adenosyl-L-homocysteine (EC 2.1.1.42; RXN-8262)
   enzyme: quercetin 3'-O-methyltransferase, encoded by EVM.TU.SUPERCONTIG_1655.2
9. isorhamnetin + 3'-phosphoadenylyl-sulfate => adenosine 3',5'-bisphosphate + H+ + isorhamnetin 3-sulfate (RXN-10138)
   no enzyme is linked to this step in the database
10. isorhamnetin 3-sulfate + 3'-phosphoadenylyl-sulfate => H+ + adenosine 3',5'-bisphosphate + isorhamnetin 3, 4'-bisulfate (RXN-10244)
   no enzyme is linked to this step in the database

Genes (1): EVM.TU.SUPERCONTIG_1655.2
